Phytohormone action
Micromonas commoda, MapMan bin assignment (PLAZA 5.0)

Identifier: 11
Child terms with annotated genes: Phytohormone action > abscisic acid (10); Phytohormone action > auxin (1); Phytohormone action > brassinosteroid (1); Phytohormone action > cytokinin (4); Phytohormone action > ethylene (3); Phytohormone action > jasmonic acid (1); Phytohormone action > salicylic acid (3)

Phytohormone action > abscisic acid (10):
- MCO06G137
- MCO10G344
- MCO09G131
- MCO03G104
- MCO07G263
- MCO01G364
- MCO02G342
- MCO15G027
- MCO07G355
- MCO16G227

Phytohormone action > auxin (1):
- MCO11G156

Phytohormone action > brassinosteroid (1):
MCO11G322

Phytohormone action > cytokinin (4):
- MCO01G133
- MCO04G379
- MCO14G545
- MCO15G332

Phytohormone action > ethylene (3):
MCO07G628, MCO12G083, MCO12G330

Phytohormone action > jasmonic acid (1):
MCO09G755

Phytohormone action > salicylic acid (3):
- MCO02G334
- MCO05G676
- MCO09G669
